EMBL GEMs Nakamurella lactea DSM 19367: Lysine metabolism
Organism: Nakamurella lactea DSM 19367
6 reactions and 6 genes.
The model file names no subsystems; reactions are grouped by the subsystem or pathway that their identifiers have in BiGG, VMH, KEGG or MetaCyc, so a group may be only a fragment of its pathway.

reaction | equation | compartment | EC | gene rule | PMID
Lysine oxygenase | L-Lysine + O2 -> CO2 + H+ + H2O + 5-Aminopentanamide | cytosol | 1.13.12.2 | - | -
APENTAMAH | H2O + 5-Aminopentanamide -> 5-Aminopentanoate + Ammonia | cytosol | 3.5.1.30 | - | -
5-aminopentanoate:2-oxoglutarate aminotransferase | 2-Oxoglutarate + 5-Aminopentanoate <-> L-Glutamate + 5-Oxopentanoate | cytosol | 2.6.1.48 | WP_029135915.1 | -
Glutarate-semialdehyde:NAD+ oxidoreductase | H2O + NAD+ + 5-Oxopentanoate -> 2 H+ + NADH + Glutarate | cytosol | 1.2.1.20 | WP_029135273.1 or WP_029137817.1 | -
Glutaryl-CoA synthetase | ATP + CoA + Glutarate -> ADP + Phosphate + Glutaryl-CoA | cytosol | 6.2.1.6 | WP_029137320.1 | -
Glutaryl-CoA dehydrogenase (citosol) | FAD + H+ + Glutaryl-CoA -> Crotonoyl-CoA + CO2 + FADH2 | cytosol | 1.3.99.7 | WP_051265573.1 or WP_084614981.1 | -